# Protein homeostasis > proteolysis > metallopeptidase activities > M16-class metallopeptidase activities > peptidase (PQQL-like)

Organism: Beta vulgaris subsp. vulgaris
Source: MapMan bin assignment (MapMan store resource 534)

Genes assigned to this bin (2):
- bv_007950_nhqh
- bv8_197980_kyex

Identifier: 19.4.5.4.1
Parent bin: Protein homeostasis > proteolysis > metallopeptidase activities > M16-class metallopeptidase activities
